# GSMUA_Achr4G06170_001 targets (part 5 of 5)

Organism: Musa acuminata
Source: PlantRegMap
Method: promoter scan with the factor's binding motif, no further support

Genes with the motif in their promoter, continued:
GSMUA_Achr2G14720_001, GSMUA_AchrUn_randomG19180_001, GSMUA_Achr4G22510_001, GSMUA_Achr1G06050_001, GSMUA_Achr3G29830_001, GSMUA_Achr2G18430_001, GSMUA_Achr10G07970_001, GSMUA_Achr11G10720_001, GSMUA_Achr10G26640_001, GSMUA_Achr3G01990_001, GSMUA_Achr10G15980_001, GSMUA_Achr7G11850_001, GSMUA_Achr6G16830_001, GSMUA_AchrUn_randomG18230_001, GSMUA_Achr4G00070_001, GSMUA_Achr8G06710_001, GSMUA_Achr7G08250_001, GSMUA_Achr7G26860_001, GSMUA_Achr5G20640_001, GSMUA_Achr1G09980_001, GSMUA_Achr4G06050_001, GSMUA_Achr9G00590_001, GSMUA_AchrUn_randomG11090_001, GSMUA_Achr11G22600_001, GSMUA_AchrUn_randomG13910_001,
GSMUA_Achr3G09240_001, GSMUA_Achr6G21530_001, GSMUA_Achr1G10450_001, GSMUA_Achr11G11880_001, GSMUA_Achr7G20850_001, GSMUA_Achr8G10380_001, GSMUA_Achr6G12970_001, GSMUA_Achr8G09320_001, GSMUA_Achr4G11170_001, GSMUA_Achr9G00210_001, GSMUA_Achr5G09390_001, GSMUA_Achr1G14060_001, GSMUA_AchrUn_randomG11230_001, GSMUA_Achr8G09030_001, GSMUA_Achr1G07800_001, GSMUA_Achr8G11080_001, GSMUA_Achr10G15780_001, GSMUA_Achr5G09200_001, GSMUA_Achr9G09170_001, GSMUA_Achr7G12960_001, GSMUA_Achr4G23920_001, GSMUA_Achr6G20570_001, GSMUA_Achr10G12470_001, GSMUA_Achr2G09580_001, GSMUA_Achr11G01260_001,
GSMUA_Achr3G08670_001, GSMUA_Achr8G00090_001, GSMUA_Achr11G23870_001, GSMUA_Achr11G02670_001, GSMUA_Achr2G12682_001, GSMUA_Achr1G21280_001, GSMUA_Achr2G15690_001, GSMUA_Achr5G21030_001, GSMUA_Achr4G30670_001, GSMUA_Achr5G05840_001, GSMUA_Achr6G25380_001, GSMUA_Achr10G20030_001, GSMUA_Achr9G25090_001, GSMUA_Achr9G18770_001, GSMUA_Achr8G15640_001, GSMUA_AchrUn_randomG24970_001, GSMUA_Achr3G06000_001, GSMUA_Achr7G11400_001, GSMUA_Achr9G17820_001, GSMUA_Achr11G08320_001, GSMUA_Achr4G16620_001, GSMUA_Achr2G12340_001, GSMUA_Achr1G07180_001, GSMUA_Achr10G15790_001, GSMUA_AchrUn_randomG02210_001,
GSMUA_Achr6G28970_001, GSMUA_Achr10G10140_001, GSMUA_Achr1G24140_001, GSMUA_Achr9G27770_001, GSMUA_Achr9G28590_001, GSMUA_AchrUn_randomG24000_001, GSMUA_Achr9G25490_001, GSMUA_Achr4G30250_001, GSMUA_Achr9G25560_001, GSMUA_Achr4G02780_001, GSMUA_Achr9G17300_001, GSMUA_Achr11G24730_001, GSMUA_Achr10G24420_001, GSMUA_AchrUn_randomG15540_001, GSMUA_Achr11G07870_001, GSMUA_Achr3G32420_001, GSMUA_Achr7G11230_001, GSMUA_Achr9G11120_001, GSMUA_Achr9G21960_001, GSMUA_Achr3G11820_001, GSMUA_Achr11G18610_001, GSMUA_Achr11G20990_001, GSMUA_AchrUn_randomG18370_001, GSMUA_Achr1G13240_001, GSMUA_Achr2G05000_001,
GSMUA_Achr1G02910_001, GSMUA_Achr7G19490_001, GSMUA_Achr7G06670_001, GSMUA_Achr10G12200_001, GSMUA_Achr6G06220_001, GSMUA_Achr7G27470_001, GSMUA_Achr1G00140_001, GSMUA_Achr11G08640_001, GSMUA_Achr8G10790_001, GSMUA_Achr2G21030_001, GSMUA_Achr5G01670_001, GSMUA_Achr2G19080_001, GSMUA_Achr9G24270_001, GSMUA_Achr10G14940_001, GSMUA_Achr1G22500_001, GSMUA_Achr2G17520_001, GSMUA_Achr11G02250_001, GSMUA_Achr9G30490_001, GSMUA_Achr3G01840_001, GSMUA_Achr4G17180_001, GSMUA_AchrUn_randomG14000_001, GSMUA_Achr3G18900_001, GSMUA_Achr3G03230_001, GSMUA_Achr1G03180_001, GSMUA_Achr6G03610_001,
GSMUA_Achr2G09110_001, GSMUA_Achr1G27100_001, GSMUA_Achr3G27160_001, GSMUA_Achr3G09670_001, GSMUA_Achr7G06450_001, GSMUA_Achr1G08430_001, GSMUA_AchrUn_randomG08830_001, GSMUA_Achr10G27730_001, GSMUA_Achr3G30550_001, GSMUA_Achr7G16610_001, GSMUA_Achr8G04520_001, GSMUA_Achr2G11310_001, GSMUA_Achr2G20240_001, GSMUA_Achr9G30540_001, GSMUA_Achr10G08210_001, GSMUA_Achr11G16580_001, GSMUA_Achr6G31170_001, GSMUA_Achr3G26760_001, GSMUA_AchrUn_randomG01050_001, GSMUA_Achr2G06010_001, GSMUA_Achr7G01840_001, GSMUA_Achr3G09320_001, GSMUA_Achr11G03430_001, GSMUA_Achr2G09480_001, GSMUA_Achr6G04010_001,
GSMUA_Achr5G16030_001, GSMUA_Achr7G07300_001, GSMUA_Achr6G27080_001, GSMUA_Achr10G20150_001, GSMUA_Achr6G35840_001, GSMUA_Achr3G13000_001, GSMUA_Achr10G30330_001, GSMUA_Achr11G18680_001, GSMUA_Achr10G24120_001, GSMUA_Achr6G12260_001, GSMUA_Achr4G08290_001, GSMUA_Achr6G17410_001, GSMUA_Achr11G08050_001, GSMUA_Achr2G02140_001, GSMUA_Achr2G04230_001, GSMUA_Achr4G04130_001, GSMUA_Achr9G18800_001, GSMUA_Achr5G10020_001, GSMUA_Achr3G13060_001, GSMUA_Achr8G12140_001, GSMUA_Achr9G22710_001, GSMUA_Achr6G10310_001, GSMUA_Achr10G09870_001, GSMUA_Achr9G16820_001, GSMUA_Achr10G03230_001,
GSMUA_Achr3G21960_001, GSMUA_Achr4G03450_001, GSMUA_Achr1G16810_001, GSMUA_Achr9G02320_001, GSMUA_Achr1G08090_001, GSMUA_Achr9G22440_001, GSMUA_Achr10G20460_001, GSMUA_Achr10G09460_001, GSMUA_Achr10G25610_001, GSMUA_Achr1G25890_001, GSMUA_Achr8G14690_001, GSMUA_Achr5G26880_001, GSMUA_Achr5G22470_001, GSMUA_Achr6G14780_001, GSMUA_Achr4G24230_001, GSMUA_Achr11G23710_001, GSMUA_Achr8G18150_001, GSMUA_AchrUn_randomG11210_001, GSMUA_AchrUn_randomG11410_001, GSMUA_Achr1G22210_001, GSMUA_Achr10G03610_001, GSMUA_Achr7G02580_001, GSMUA_Achr10G05670_001, GSMUA_Achr7G13030_001, GSMUA_Achr9G04380_001,
GSMUA_Achr1G13470_001, GSMUA_Achr5G19400_001, GSMUA_Achr8G18180_001, GSMUA_Achr2G22590_001, GSMUA_Achr4G10460_001, GSMUA_Achr11G20840_001, GSMUA_AchrUn_randomG21090_001, GSMUA_Achr2G03380_001, GSMUA_Achr10G26800_001, GSMUA_Achr8G26680_001, GSMUA_Achr1G04680_001, GSMUA_Achr1G03220_001, GSMUA_AchrUn_randomG20910_001, GSMUA_Achr11G20500_001, GSMUA_Achr11G14160_001, GSMUA_Achr8G10700_001, GSMUA_Achr4G27180_001, GSMUA_Achr4G14170_001, GSMUA_Achr7G22120_001, GSMUA_Achr7G15350_001, GSMUA_Achr11G22890_001, GSMUA_Achr9G17100_001, GSMUA_Achr8G05100_001, GSMUA_Achr9G06270_001, GSMUA_Achr10G08500_001,
GSMUA_Achr4G22530_001, GSMUA_Achr8G19480_001, GSMUA_Achr9G00430_001, GSMUA_Achr5G26850_001, GSMUA_Achr5G05810_001, GSMUA_Achr6G18130_001, GSMUA_Achr3G05190_001, GSMUA_Achr7G05920_001, GSMUA_Achr5G20380_001, GSMUA_Achr7G18560_001, GSMUA_Achr11G11100_001, GSMUA_Achr6G35330_001, GSMUA_Achr11G09410_001, GSMUA_Achr10G15390_001, GSMUA_Achr1G23850_001, GSMUA_Achr10G13820_001, GSMUA_Achr3G26390_001, GSMUA_Achr9G01870_001, GSMUA_Achr4G15580_001, GSMUA_Achr10G04390_001, GSMUA_Achr5G18560_001, GSMUA_Achr1G11660_001, GSMUA_Achr9G25420_001, GSMUA_Achr4G12060_001, GSMUA_Achr9G09620_001,
GSMUA_AchrUn_randomG08720_001, GSMUA_Achr3G01090_001, GSMUA_Achr4G26000_001, GSMUA_Achr2G03110_001, GSMUA_Achr3G18830_001, GSMUA_Achr1G25930_001, GSMUA_Achr6G31220_001, GSMUA_Achr6G29670_001, GSMUA_Achr11G07050_001, GSMUA_Achr3G23850_001, GSMUA_Achr5G22560_001, GSMUA_AchrUn_randomG15390_001, GSMUA_Achr3G07830_001, GSMUA_Achr6G29250_001, GSMUA_Achr3G19650_001, GSMUA_Achr7G23810_001, GSMUA_Achr5G13640_001, GSMUA_Achr10G06780_001, GSMUA_Achr4G32890_001, GSMUA_Achr1G11080_001, GSMUA_Achr6G24950_001, GSMUA_Achr8G18580_001, GSMUA_Achr6G16840_001, GSMUA_Achr10G22400_001, GSMUA_Achr11G15560_001,
GSMUA_Achr10G24440_001, GSMUA_Achr7G27630_001, GSMUA_Achr7G05450_001, GSMUA_Achr9G26410_001, GSMUA_AchrUn_randomG07480_001, GSMUA_Achr9G23350_001, GSMUA_Achr7G07710_001, GSMUA_Achr2G01230_001, GSMUA_Achr7G03830_001, GSMUA_Achr2G17730_001, GSMUA_Achr1G16220_001, GSMUA_Achr6G11480_001, GSMUA_Achr6G05560_001, GSMUA_Achr1G15880_001, GSMUA_Achr6G19270_001, GSMUA_Achr9G28710_001, GSMUA_Achr5G03190_001, GSMUA_Achr4G15860_001, GSMUA_Achr11G25230_001, GSMUA_Achr9G09500_001, GSMUA_Achr6G25220_001, GSMUA_Achr5G09710_001, GSMUA_Achr4G12700_001, GSMUA_Achr5G22990_001, GSMUA_Achr7G26450_001,
GSMUA_Achr6G19690_001, GSMUA_Achr10G30320_001, GSMUA_Achr5G14050_001, GSMUA_Achr4G15230_001, GSMUA_Achr8G05940_001, GSMUA_AchrUn_randomG22890_001, GSMUA_Achr10G08060_001, GSMUA_Achr10G01530_001, GSMUA_Achr4G07470_001, GSMUA_Achr8G30070_001, GSMUA_Achr7G00920_001, GSMUA_Achr8G33610_001, GSMUA_Achr9G00550_001, GSMUA_Achr7G04000_001, GSMUA_Achr1G20460_001, GSMUA_Achr10G26350_001, GSMUA_Achr7G27050_001, GSMUA_Achr6G19160_001, GSMUA_Achr6G29460_001, GSMUA_Achr6G05610_001, GSMUA_Achr8G13990_001, GSMUA_Achr6G06050_001, GSMUA_Achr8G28080_001, GSMUA_Achr5G05990_001, GSMUA_Achr11G10950_001,
GSMUA_Achr11G21040_001, GSMUA_Achr8G30520_001, GSMUA_Achr4G04570_001, GSMUA_Achr3G19440_001, GSMUA_Achr1G23260_001, GSMUA_Achr4G16970_001, GSMUA_AchrUn_randomG21170_001, GSMUA_Achr4G17050_001, GSMUA_Achr8G22440_001, GSMUA_Achr8G07590_001, GSMUA_Achr8G17090_001, GSMUA_Achr10G18110_001, GSMUA_Achr9G10900_001, GSMUA_Achr6G25710_001, GSMUA_Achr3G29790_001, GSMUA_Achr3G15370_001, GSMUA_Achr9G16430_001, GSMUA_Achr9G13980_001, GSMUA_Achr9G07630_001, GSMUA_Achr10G30670_001, GSMUA_Achr1G23480_001, GSMUA_AchrUn_randomG25590_001, GSMUA_Achr4G32750_001, GSMUA_Achr8G15320_001, GSMUA_Achr2G22420_001,
GSMUA_Achr4G07570_001, GSMUA_Achr2G15470_001, GSMUA_Achr6G21600_001, GSMUA_Achr9G10780_001, GSMUA_Achr10G21300_001, GSMUA_Achr8G20000_001, GSMUA_Achr6G29020_001, GSMUA_Achr2G03150_001, GSMUA_Achr11G00990_001, GSMUA_AchrUn_randomG11200_001, GSMUA_Achr5G27920_001, GSMUA_Achr3G21580_001, GSMUA_Achr8G01570_001, GSMUA_Achr4G16800_001, GSMUA_Achr11G14710_001, GSMUA_AchrUn_randomG16220_001, GSMUA_Achr11G25570_001, GSMUA_Achr9G19780_001, GSMUA_Achr11G16340_001, GSMUA_Achr7G17880_001, GSMUA_Achr4G27490_001, GSMUA_Achr8G00200_001, GSMUA_Achr8G03240_001, GSMUA_Achr6G19260_001, GSMUA_Achr9G10480_001,
GSMUA_Achr11G22030_001, GSMUA_Achr8G22600_001, GSMUA_Achr6G15392_001, GSMUA_Achr8G11280_001, GSMUA_Achr10G20972_001, GSMUA_Achr5G04680_001, GSMUA_Achr5G20050_001, GSMUA_AchrUn_randomG20190_001, GSMUA_Achr7G00120_001, GSMUA_Achr6G05580_001, GSMUA_Achr8G20400_001, GSMUA_AchrUn_randomG04650_001, GSMUA_Achr1G27810_001, GSMUA_AchrUn_randomG04160_001, GSMUA_Achr7G22020_001, GSMUA_Achr6G00470_001, GSMUA_Achr4G22480_001, GSMUA_Achr5G18640_001, GSMUA_AchrUn_randomG22490_001, GSMUA_Achr4G02450_001, GSMUA_Achr6G12450_001, GSMUA_Achr3G29110_001, GSMUA_Achr1G22880_001, GSMUA_Achr10G19850_001, GSMUA_AchrUn_randomG25950_001,
GSMUA_Achr8G05590_001, GSMUA_Achr5G15650_001, GSMUA_Achr6G23460_001, GSMUA_Achr4G03570_001, GSMUA_Achr11G04990_001, GSMUA_Achr3G27850_001, GSMUA_Achr8G20250_001, GSMUA_Achr8G04760_001, GSMUA_Achr6G26450_001, GSMUA_Achr8G30200_001, GSMUA_Achr4G04030_001, GSMUA_Achr6G20400_001, GSMUA_Achr11G13250_001, GSMUA_Achr11G13970_001, GSMUA_Achr5G16970_001, GSMUA_Achr9G27640_001, GSMUA_Achr5G02720_001, GSMUA_Achr6G06350_001, GSMUA_Achr6G15320_001, GSMUA_AchrUn_randomG07640_001, GSMUA_Achr2G10970_001, GSMUA_Achr2G02530_001, GSMUA_Achr6G32380_001, GSMUA_Achr5G26680_001, GSMUA_Achr3G17110_001,
GSMUA_Achr11G19130_001, GSMUA_Achr4G17690_001, GSMUA_Achr5G08500_001, GSMUA_Achr3G13230_001, GSMUA_AchrUn_randomG00850_001, GSMUA_Achr1G07230_001, GSMUA_Achr6G35930_001, GSMUA_Achr11G22280_001, GSMUA_Achr9G26260_001, GSMUA_Achr10G25570_001, GSMUA_AchrUn_randomG20600_001, GSMUA_Achr3G28220_001, GSMUA_Achr4G23250_001, GSMUA_Achr10G30450_001, GSMUA_Achr9G25600_001, GSMUA_Achr6G01270_001, GSMUA_Achr4G01590_001, GSMUA_Achr4G27220_001, GSMUA_Achr6G10190_001, GSMUA_AchrUn_randomG27270_001, GSMUA_Achr6G06110_001, GSMUA_Achr8G30030_001, GSMUA_Achr3G01110_001, GSMUA_Achr9G04270_001, GSMUA_AchrUn_randomG17450_001,
GSMUA_Achr4G06460_001, GSMUA_Achr10G12820_001, GSMUA_Achr10G00780_001, GSMUA_Achr3G21740_001, GSMUA_Achr9G21760_001, GSMUA_Achr6G25680_001, GSMUA_Achr9G00750_001, GSMUA_Achr10G28540_001, GSMUA_Achr11G25580_001, GSMUA_Achr6G31970_001, GSMUA_Achr7G18930_001, GSMUA_Achr9G04320_001, GSMUA_Achr3G19430_001, GSMUA_Achr7G21800_001, GSMUA_Achr6G34140_001, GSMUA_Achr5G06440_001, GSMUA_Achr1G00600_001, GSMUA_Achr9G25890_001, GSMUA_AchrUn_randomG07250_001, GSMUA_Achr1G04350_001, GSMUA_Achr7G01850_001, GSMUA_Achr6G24440_001, GSMUA_Achr4G22360_001, GSMUA_Achr3G08700_001, GSMUA_Achr4G18310_001,
GSMUA_Achr2G05230_001, GSMUA_Achr10G25310_001, GSMUA_Achr10G25860_001, GSMUA_Achr8G19780_001, GSMUA_Achr7G10930_001, GSMUA_Achr9G24550_001, GSMUA_Achr10G15180_001, GSMUA_Achr10G09160_001, GSMUA_Achr2G05580_001, GSMUA_Achr9G24210_001, GSMUA_Achr10G02230_001, GSMUA_Achr8G29700_001, GSMUA_Achr2G08950_001, GSMUA_Achr11G08930_001, GSMUA_Achr4G29480_001, GSMUA_Achr4G23210_001, GSMUA_Achr11G11120_001, GSMUA_Achr5G25560_001, GSMUA_Achr6G30230_001, GSMUA_Achr3G02910_001, GSMUA_Achr2G20630_001, GSMUA_Achr11G16490_001, GSMUA_Achr10G19870_001, GSMUA_Achr1G11970_001, GSMUA_AchrUn_randomG25880_001,
GSMUA_Achr1G12940_001, GSMUA_Achr2G17230_001, GSMUA_Achr8G02600_001, GSMUA_Achr6G05880_001, GSMUA_AchrUn_randomG20980_001, GSMUA_Achr10G26100_001, GSMUA_Achr4G32960_001, GSMUA_Achr8G02400_001, GSMUA_Achr9G23810_001, GSMUA_Achr1G05400_001, GSMUA_Achr10G07240_001, GSMUA_Achr10G04970_001, GSMUA_Achr8G26820_001, GSMUA_Achr8G13640_001, GSMUA_Achr11G06730_001, GSMUA_Achr10G03170_001, GSMUA_Achr10G04950_001, GSMUA_Achr6G18640_001, GSMUA_Achr10G31210_001, GSMUA_Achr1G18980_001, GSMUA_Achr7G25770_001, GSMUA_Achr3G14410_001, GSMUA_Achr9G21660_001, GSMUA_Achr1G03250_001, GSMUA_Achr7G25500_001,
GSMUA_Achr3G04850_001, GSMUA_Achr10G30510_001, GSMUA_Achr11G17290_001, GSMUA_Achr4G02990_001, GSMUA_Achr5G28020_001, GSMUA_Achr5G13200_001, GSMUA_Achr6G22460_001, GSMUA_Achr4G08080_001, GSMUA_Achr5G19660_001, GSMUA_Achr6G17520_001, GSMUA_Achr11G12850_001, GSMUA_Achr1G24170_001, GSMUA_Achr11G12260_001, GSMUA_Achr1G08420_001, GSMUA_Achr1G22560_001, GSMUA_Achr4G06450_001, GSMUA_Achr11G09500_001, GSMUA_AchrUn_randomG02410_001, GSMUA_Achr3G11500_001, GSMUA_Achr2G20710_001, GSMUA_Achr3G09190_001, GSMUA_Achr7G23090_001, GSMUA_Achr11G12620_001, GSMUA_Achr5G23230_001, GSMUA_Achr5G02400_001,
GSMUA_Achr6G04310_001, GSMUA_Achr3G24900_001, GSMUA_Achr11G17740_001, GSMUA_Achr8G06920_001, GSMUA_Achr3G21650_001, GSMUA_Achr10G11060_001, GSMUA_Achr8G32590_001, GSMUA_AchrUn_randomG22990_001, GSMUA_Achr10G06900_001, GSMUA_Achr7G01240_001, GSMUA_Achr8G05180_001, GSMUA_Achr5G25380_001, GSMUA_Achr8G01030_001, GSMUA_Achr3G16320_001, GSMUA_Achr9G20360_001, GSMUA_Achr11G21170_001, GSMUA_Achr10G14030_001, GSMUA_Achr8G28590_001, GSMUA_Achr5G12450_001, GSMUA_Achr8G23120_001, GSMUA_Achr8G26530_001, GSMUA_Achr2G21290_001, GSMUA_AchrUn_randomG00640_001, GSMUA_Achr6G11960_001, GSMUA_Achr4G27190_001,
GSMUA_Achr3G21380_001, GSMUA_Achr2G16360_001, GSMUA_Achr10G00740_001, GSMUA_Achr9G17440_001, GSMUA_Achr2G02240_001, GSMUA_Achr8G29720_001, GSMUA_Achr8G01650_001, GSMUA_Achr11G20510_001, GSMUA_Achr10G21440_001, GSMUA_Achr7G04670_001, GSMUA_Achr1G03290_001, GSMUA_Achr6G21850_001, GSMUA_Achr10G05410_001, GSMUA_Achr5G21600_001, GSMUA_Achr6G13560_001, GSMUA_Achr11G10070_001, GSMUA_Achr4G12820_001, GSMUA_Achr10G15050_001, GSMUA_Achr2G16790_001, GSMUA_AchrUn_randomG28560_001, GSMUA_Achr11G14380_001, GSMUA_Achr5G21000_001, GSMUA_AchrUn_randomG05680_001, GSMUA_Achr6G26720_001, GSMUA_Achr10G01670_001,
GSMUA_Achr8G33750_001, GSMUA_Achr5G23440_001, GSMUA_Achr5G29550_001, GSMUA_Achr4G33090_001, GSMUA_Achr8G33980_001, GSMUA_Achr5G12870_001, GSMUA_Achr5G03210_001, GSMUA_Achr11G24600_001, GSMUA_Achr6G10720_001, GSMUA_Achr1G24730_001, GSMUA_Achr5G13520_001, GSMUA_Achr11G11640_001, GSMUA_Achr2G13530_001, GSMUA_Achr5G20710_001, GSMUA_Achr2G15780_001, GSMUA_Achr6G06460_001, GSMUA_Achr11G20720_001, GSMUA_Achr4G11440_001, GSMUA_Achr7G00610_001, GSMUA_Achr6G25650_001, GSMUA_Achr10G29650_001, GSMUA_Achr6G16460_001, GSMUA_Achr1G10950_001, GSMUA_Achr10G25160_001, GSMUA_Achr5G11080_001,
GSMUA_Achr1G07160_001, GSMUA_Achr2G05980_001, GSMUA_Achr5G17020_001, GSMUA_Achr4G23320_001, GSMUA_Achr7G08140_001, GSMUA_Achr1G15730_001, GSMUA_Achr3G29530_001, GSMUA_Achr1G18790_001, GSMUA_Achr9G01050_001, GSMUA_Achr8G24160_001, GSMUA_Achr6G33180_001, GSMUA_Achr9G17570_001, GSMUA_Achr2G06390_001, GSMUA_Achr4G05080_001, GSMUA_Achr3G13070_001, GSMUA_Achr5G13850_001, GSMUA_Achr1G15950_001, GSMUA_Achr10G19430_001, GSMUA_Achr6G17820_001, GSMUA_Achr4G30720_001, GSMUA_Achr8G30690_001, GSMUA_Achr11G00150_001, GSMUA_Achr1G14780_001, GSMUA_Achr7G21570_001, GSMUA_AchrUn_randomG05400_001,
GSMUA_Achr3G02140_001, GSMUA_Achr5G04850_001, GSMUA_Achr11G26690_001, GSMUA_AchrUn_randomG09840_001, GSMUA_Achr4G13560_001, GSMUA_Achr10G27420_001, GSMUA_Achr9G04442_001, GSMUA_Achr2G13020_001, GSMUA_Achr8G31700_001, GSMUA_Achr1G08610_001, GSMUA_Achr7G18270_001, GSMUA_Achr7G20460_001, GSMUA_Achr6G01580_001, GSMUA_Achr5G03710_001, GSMUA_Achr4G02970_001, GSMUA_Achr6G22700_001, GSMUA_Achr5G29410_001, GSMUA_Achr9G11570_001, GSMUA_Achr10G28270_001, GSMUA_Achr9G02170_001, GSMUA_Achr10G28650_001, GSMUA_Achr1G19820_001, GSMUA_Achr8G28010_001, GSMUA_Achr2G17720_001, GSMUA_Achr1G15650_001,
GSMUA_Achr11G16300_001, GSMUA_Achr4G16960_001, GSMUA_Achr8G09040_001, GSMUA_Achr10G21450_001, GSMUA_Achr3G07050_001, GSMUA_Achr2G05150_001, GSMUA_Achr7G24740_001, GSMUA_Achr4G08940_001, GSMUA_Achr11G21690_001, GSMUA_Achr3G02900_001, GSMUA_Achr9G17710_001, GSMUA_Achr3G21150_001, GSMUA_Achr8G24620_001, GSMUA_AchrUn_randomG14640_001, GSMUA_Achr1G11850_001, GSMUA_Achr5G20770_001, GSMUA_Achr11G14682_001, GSMUA_Achr10G21220_001, GSMUA_AchrUn_randomG13090_001, GSMUA_Achr5G05220_001, GSMUA_Achr5G15470_001, GSMUA_Achr3G02440_001, GSMUA_Achr5G24950_001, GSMUA_Achr1G17690_001, GSMUA_Achr2G05010_001,
GSMUA_Achr8G16790_001, GSMUA_Achr1G18680_001, GSMUA_Achr5G03890_001, GSMUA_Achr8G05260_001, GSMUA_Achr6G14360_001, GSMUA_Achr4G26290_001, GSMUA_Achr6G12820_001, GSMUA_Achr4G12720_001, GSMUA_Achr7G17560_001, GSMUA_AchrUn_randomG04620_001, GSMUA_Achr6G09270_001, GSMUA_Achr11G06390_001, GSMUA_Achr7G16500_001, GSMUA_AchrUn_randomG22900_001, GSMUA_AchrUn_randomG06010_001, GSMUA_Achr2G01990_001, GSMUA_Achr7G13920_001, GSMUA_Achr5G06630_001, GSMUA_Achr9G06300_001, GSMUA_Achr7G07610_001, GSMUA_Achr5G04000_001, GSMUA_Achr5G02520_001, GSMUA_Achr1G07350_001, GSMUA_Achr6G22680_001, GSMUA_Achr4G06010_001,
GSMUA_Achr8G16530_001, GSMUA_AchrUn_randomG07750_001, GSMUA_Achr6G01220_001, GSMUA_Achr6G24740_001, GSMUA_Achr11G26050_001, GSMUA_Achr10G23200_001, GSMUA_Achr6G09540_001, GSMUA_Achr2G10580_001, GSMUA_Achr10G30840_001, GSMUA_Achr10G23290_001, GSMUA_Achr2G00890_001, GSMUA_Achr3G26050_001, GSMUA_Achr3G07350_001, GSMUA_Achr7G15190_001, GSMUA_Achr1G09810_001, GSMUA_Achr9G12090_001, GSMUA_Achr11G03000_001, GSMUA_Achr7G14150_001, GSMUA_Achr8G08800_001, GSMUA_Achr8G24240_001, GSMUA_Achr8G16910_001, GSMUA_Achr10G16670_001, GSMUA_Achr6G00510_001, GSMUA_Achr2G08500_001, GSMUA_Achr6G28080_001,
GSMUA_Achr6G26740_001, GSMUA_Achr8G16740_001, GSMUA_Achr5G20090_001, GSMUA_Achr6G30130_001, GSMUA_Achr1G22870_001, GSMUA_Achr6G15720_001, GSMUA_Achr2G19990_001, GSMUA_Achr7G01270_001, GSMUA_Achr5G25110_001, GSMUA_Achr9G05580_001, GSMUA_Achr11G17970_001, GSMUA_Achr11G00890_001, GSMUA_Achr4G29520_001, GSMUA_Achr6G06530_001, GSMUA_Achr9G28550_001, GSMUA_AchrUn_randomG14820_001, GSMUA_Achr6G10330_001, GSMUA_Achr9G19520_001, GSMUA_Achr6G22890_001, GSMUA_Achr11G20540_001, GSMUA_Achr8G16130_001, GSMUA_Achr8G05630_001, GSMUA_AchrUn_randomG18690_001, GSMUA_Achr2G07880_001, GSMUA_Achr9G15400_001,
GSMUA_Achr10G28330_001, GSMUA_Achr8G27770_001, GSMUA_Achr11G07710_001, GSMUA_Achr8G08760_001, GSMUA_Achr7G17800_001, GSMUA_Achr2G12880_001, GSMUA_Achr3G18570_001, GSMUA_Achr8G26370_001, GSMUA_AchrUn_randomG20390_001, GSMUA_Achr9G04370_001, GSMUA_Achr8G23520_001, GSMUA_Achr6G13520_001, GSMUA_Achr10G26820_001, GSMUA_Achr1G03780_001, GSMUA_Achr6G14840_001, GSMUA_Achr6G23830_001, GSMUA_Achr9G18590_001, GSMUA_Achr8G32120_001, GSMUA_Achr6G18370_001, GSMUA_Achr10G30910_001, GSMUA_Achr5G02670_001, GSMUA_Achr4G01550_001, GSMUA_Achr1G17790_001, GSMUA_Achr7G06480_001, GSMUA_AchrUn_randomG00160_001,
GSMUA_Achr4G04900_001, GSMUA_Achr6G06570_001, GSMUA_Achr9G01500_001, GSMUA_Achr8G29500_001, GSMUA_Achr3G26550_001, GSMUA_Achr1G11570_001, GSMUA_Achr3G30410_001, GSMUA_Achr9G07200_001, GSMUA_Achr9G17610_001, GSMUA_Achr6G16715_001, GSMUA_Achr3G23700_001, GSMUA_Achr6G29790_001, GSMUA_Achr10G13010_001, GSMUA_Achr8G03550_001, GSMUA_Achr2G17210_001, GSMUA_Achr4G31020_001, GSMUA_Achr6G29390_001, GSMUA_Achr5G20270_001, GSMUA_Achr2G15550_001, GSMUA_Achr11G11020_001, GSMUA_Achr5G21660_001, GSMUA_Achr1G11400_001, GSMUA_Achr6G03440_001, GSMUA_Achr5G14950_001, GSMUA_Achr7G12220_001,
GSMUA_Achr3G11750_001, GSMUA_Achr1G13660_001, GSMUA_AchrUn_randomG10250_001, GSMUA_Achr11G01710_001, GSMUA_Achr5G07350_001, GSMUA_AchrUn_randomG06770_001, GSMUA_Achr6G06240_001, GSMUA_Achr5G21800_001, GSMUA_Achr3G28880_001, GSMUA_Achr6G02800_001, GSMUA_Achr9G07260_001, GSMUA_AchrUn_randomG24650_001, GSMUA_Achr6G14480_001, GSMUA_AchrUn_randomG16050_001, GSMUA_Achr3G02220_001, GSMUA_Achr7G13670_001, GSMUA_Achr3G07180_001, GSMUA_Achr6G33510_001, GSMUA_Achr5G28860_001, GSMUA_Achr7G04590_001, GSMUA_Achr4G24160_001, GSMUA_Achr4G30450_001, GSMUA_Achr5G18330_001, GSMUA_Achr9G05060_001, GSMUA_Achr9G24420_001,
GSMUA_Achr7G14690_001, GSMUA_Achr3G25560_001, GSMUA_Achr11G17540_001, GSMUA_AchrUn_randomG15980_001, GSMUA_Achr2G20140_001, GSMUA_Achr4G31980_001, GSMUA_Achr8G12890_001, GSMUA_Achr9G28300_001, GSMUA_Achr6G11710_001, GSMUA_Achr3G01770_001, GSMUA_Achr3G24340_001, GSMUA_Achr6G22250_001, GSMUA_Achr4G32520_001, GSMUA_Achr6G08730_001, GSMUA_Achr8G25880_001, GSMUA_Achr11G17160_001, GSMUA_Achr4G14850_001, GSMUA_AchrUn_randomG27460_001, GSMUA_Achr7G15600_001, GSMUA_Achr6G18020_001, GSMUA_Achr5G11890_001, GSMUA_Achr1G02450_001, GSMUA_AchrUn_randomG00250_001, GSMUA_Achr2G19640_001, GSMUA_AchrUn_randomG00800_001,
GSMUA_Achr11G23010_001, GSMUA_Achr5G06090_001, GSMUA_Achr4G00220_001, GSMUA_Achr10G14570_001, GSMUA_Achr2G11210_001, GSMUA_Achr2G09210_001, GSMUA_AchrUn_randomG05080_001, GSMUA_Achr5G21670_001, GSMUA_Achr6G04160_001, GSMUA_Achr6G17160_001, GSMUA_Achr7G00160_001, GSMUA_AchrUn_randomG17140_001, GSMUA_Achr3G26700_001, GSMUA_Achr2G16090_001, GSMUA_Achr5G12240_001, GSMUA_Achr4G24310_001, GSMUA_Achr3G13190_001, GSMUA_Achr8G18320_001, GSMUA_Achr9G10770_001, GSMUA_Achr11G20850_001, GSMUA_Achr4G04060_001, GSMUA_AchrUn_randomG09980_001, GSMUA_Achr10G01020_001, GSMUA_Achr2G00770_001, GSMUA_Achr1G03200_001,
GSMUA_AchrUn_randomG01010_001, GSMUA_AchrUn_randomG10440_001, GSMUA_AchrUn_randomG04300_001, GSMUA_Achr4G24140_001, GSMUA_Achr7G22460_001, GSMUA_Achr6G04600_001, GSMUA_AchrUn_randomG19630_001, GSMUA_Achr2G03210_001, GSMUA_Achr4G26950_001, GSMUA_Achr7G26130_001, GSMUA_Achr9G27470_001, GSMUA_Achr8G11410_001, GSMUA_Achr11G12660_001, GSMUA_Achr1G05660_001, GSMUA_Achr4G12440_001, GSMUA_Achr8G22480_001, GSMUA_Achr4G06520_001, GSMUA_Achr4G08410_001, GSMUA_Achr8G07540_001, GSMUA_Achr6G16370_001, GSMUA_Achr11G13440_001, GSMUA_Achr4G19840_001, GSMUA_Achr6G04270_001, GSMUA_Achr8G30090_001, GSMUA_Achr9G00390_001,
GSMUA_Achr2G19070_001, GSMUA_Achr8G16430_001, GSMUA_Achr6G36580_001, GSMUA_Achr3G19850_001, GSMUA_Achr3G21750_001, GSMUA_AchrUn_randomG04310_001, GSMUA_Achr4G17140_001, GSMUA_Achr8G06100_001, GSMUA_AchrUn_randomG06300_001, GSMUA_Achr6G33810_001, GSMUA_Achr4G31670_001, GSMUA_Achr6G01330_001, GSMUA_Achr3G30020_001, GSMUA_Achr10G00420_001, GSMUA_Achr3G07850_001, GSMUA_Achr10G22200_001, GSMUA_Achr1G00590_001, GSMUA_Achr5G11330_001, GSMUA_Achr4G16310_001, GSMUA_Achr4G28310_001, GSMUA_Achr11G05710_001, GSMUA_Achr7G26350_001, GSMUA_Achr4G11150_001, GSMUA_Achr3G23890_001, GSMUA_Achr8G16470_001,
GSMUA_Achr4G07220_001, GSMUA_Achr4G04460_001, GSMUA_Achr3G10070_001, GSMUA_AchrUn_randomG07610_001, GSMUA_AchrUn_randomG01830_001, GSMUA_Achr7G22130_001, GSMUA_Achr9G03080_001, GSMUA_AchrUn_randomG17920_001, GSMUA_Achr5G24110_001, GSMUA_Achr9G07160_001, GSMUA_Achr3G03090_001, GSMUA_Achr9G15330_001, GSMUA_Achr6G09440_001, GSMUA_AchrUn_randomG08730_001, GSMUA_Achr10G09490_001, GSMUA_Achr5G18510_001, GSMUA_Achr6G05340_001, GSMUA_Achr11G19810_001, GSMUA_Achr5G10060_001, GSMUA_AchrUn_randomG28490_001, GSMUA_Achr9G13880_001, GSMUA_Achr1G25520_001, GSMUA_AchrUn_randomG13500_001, GSMUA_Achr10G18240_001, GSMUA_Achr10G09690_001,
GSMUA_Achr11G22260_001, GSMUA_Achr10G07040_001, GSMUA_Achr3G31550_001, GSMUA_AchrUn_randomG00330_001, GSMUA_Achr6G16250_001, GSMUA_Achr6G10560_001, GSMUA_Achr4G04780_001, GSMUA_Achr10G04520_001, GSMUA_Achr2G20270_001, GSMUA_Achr6G14950_001, GSMUA_Achr2G13190_001, GSMUA_Achr1G09070_001, GSMUA_Achr5G15970_001, GSMUA_Achr5G07790_001, GSMUA_Achr3G19840_001, GSMUA_Achr2G09550_001, GSMUA_Achr11G06220_001, GSMUA_Achr10G27880_001, GSMUA_Achr2G19450_001, GSMUA_Achr9G14360_001, GSMUA_Achr7G09620_001, GSMUA_Achr6G15530_001, GSMUA_Achr4G14940_001, GSMUA_Achr10G06030_001, GSMUA_Achr1G17590_001,
GSMUA_Achr10G00750_001, GSMUA_Achr8G09610_001, GSMUA_Achr5G23260_001, GSMUA_Achr3G02320_001, GSMUA_Achr2G14120_001, GSMUA_Achr1G09840_001, GSMUA_Achr4G14280_001, GSMUA_Achr9G20000_001, GSMUA_Achr3G13090_001, GSMUA_Achr10G24370_001, GSMUA_Achr1G25200_001, GSMUA_Achr6G33190_001, GSMUA_Achr7G11640_001, GSMUA_AchrUn_randomG06080_001, GSMUA_Achr1G18570_001, GSMUA_Achr5G26440_001, GSMUA_Achr10G23870_001, GSMUA_Achr5G14040_001, GSMUA_Achr9G28150_001, GSMUA_Achr2G13340_001, GSMUA_Achr1G08920_001, GSMUA_Achr6G26330_001, GSMUA_Achr7G24830_001, GSMUA_Achr9G20510_001, GSMUA_Achr3G08740_001,
GSMUA_Achr4G16200_001, GSMUA_Achr8G04380_001, GSMUA_AchrUn_randomG14910_001, GSMUA_Achr5G15562_001, GSMUA_Achr1G27330_001, GSMUA_AchrUn_randomG01020_001, GSMUA_Achr5G06130_001, GSMUA_Achr8G07200_001, GSMUA_Achr7G16520_001, GSMUA_Achr3G11580_001, GSMUA_Achr5G05190_001, GSMUA_Achr10G04050_001, GSMUA_Achr9G27040_001, GSMUA_Achr6G06330_001, GSMUA_Achr6G07380_001, GSMUA_Achr3G08970_001, GSMUA_Achr2G21960_001, GSMUA_Achr11G17370_001, GSMUA_Achr1G25230_001, GSMUA_Achr10G18730_001, GSMUA_Achr11G25290_001, GSMUA_Achr11G13860_001, GSMUA_Achr9G23520_001, GSMUA_Achr5G07440_001, GSMUA_Achr11G21710_001,
GSMUA_Achr2G22130_001, GSMUA_Achr4G01200_001, GSMUA_AchrUn_randomG13630_001, GSMUA_Achr3G08390_001, GSMUA_Achr10G26130_001, GSMUA_Achr2G06520_001, GSMUA_Achr9G04510_001, GSMUA_Achr4G15410_001, GSMUA_Achr10G00950_001, GSMUA_Achr8G13390_001, GSMUA_Achr10G03070_001, GSMUA_Achr6G12810_001, GSMUA_AchrUn_randomG11720_001, GSMUA_Achr7G15680_001, GSMUA_Achr2G19190_001, GSMUA_Achr11G00100_001, GSMUA_Achr9G14960_001, GSMUA_Achr8G13110_001, GSMUA_Achr4G16880_001, GSMUA_Achr11G23990_001, GSMUA_Achr11G07750_001, GSMUA_Achr4G01910_001, GSMUA_Achr3G28090_001, GSMUA_Achr4G00040_001, GSMUA_Achr9G03820_001,
GSMUA_Achr9G06380_001, GSMUA_Achr11G22620_001, GSMUA_Achr2G03680_001, GSMUA_Achr2G22410_001, GSMUA_Achr5G16750_001, GSMUA_Achr2G15630_001, GSMUA_Achr7G24910_001, GSMUA_Achr8G05890_001
